Organism: Kineococcus rhizosphaerae. Proteins placed by automatic annotation (unreviewed entries).

Member: phosphoenolpyruvate guanylyltransferase (EC 2.7.7.105). Genes: fbiD (CLV37_10981, A0A2T0R0S3)
  phosphoenolpyruvate + GTP + H(+) = enolpyruvoyl-2-diphospho-5'-guanosine + diphosphate [RHEA:30519]

Pathway: coenzyme F420 biosynthesis (cofactor biosynthesis) in Kineococcus rhizosphaerae.
